# Seita.1G003700 targets

Organism: Setaria italica
Source: PlantRegMap
Method: promoter scan with the factor's binding motif, no further support

Genes with the motif in their promoter (515):
Seita.6G165700 Seita.5G020500 Seita.5G103100 Seita.2G419400 Seita.6G016800 Seita.2G047200 Seita.3G399600 Seita.3G177800 Seita.2G332500 Seita.7G329900 Seita.2G411000 Seita.9G183400 Seita.8G158700 Seita.7G161400 Seita.4G207300 Seita.6G036200 Seita.2G354400 Seita.9G038200 Seita.7G167400 Seita.4G122900 Seita.7G253500 Seita.1G034900 Seita.6G002600 Seita.9G373600 Seita.9G030200
Seita.7G257900 Seita.8G134900 Seita.9G328700 Seita.5G388400 Seita.7G252400 Seita.5G169900 Seita.1G290100 Seita.9G447800 Seita.9G338300 Seita.9G209600 Seita.1G123100 Seita.7G046700 Seita.5G146200 Seita.3G014600 Seita.9G430700 Seita.3G111700 Seita.4G281700 Seita.6G250900 Seita.4G012900 Seita.8G093600 Seita.7G306500 Seita.7G035300 Seita.5G062900 Seita.4G034100 Seita.5G326800
Seita.9G441800 Seita.2G252700 Seita.4G035800 Seita.5G311900 Seita.7G288600 Seita.9G064700 Seita.6G124800 Seita.1G069900 Seita.5G047100 Seita.9G202200 Seita.8G045300 Seita.9G429200 Seita.9G389200 Seita.6G092900 Seita.5G078900 Seita.2G153400 Seita.5G272900 Seita.6G056300 Seita.9G515300 Seita.8G135000 Seita.9G240800 Seita.5G021200 Seita.5G018100 Seita.7G254400 Seita.6G063900
Seita.3G338200 Seita.6G134000 Seita.9G155900 Seita.3G019300 Seita.1G316500 Seita.1G049100 Seita.1G188000 Seita.8G084900 Seita.3G255800 Seita.3G331100 Seita.4G186500 Seita.5G107500 Seita.4G230700 Seita.2G049800 Seita.6G228600 Seita.1G162200 Seita.2G283200 Seita.3G122400 Seita.3G154200 Seita.4G025900 Seita.1G220600 Seita.2G056300 Seita.3G355900 Seita.5G282900 Seita.7G259400
Seita.9G545600 Seita.4G005600 Seita.8G189600 Seita.3G241000 Seita.3G088600 Seita.3G315300 Seita.1G343200 Seita.9G280500 Seita.7G252900 Seita.5G253500 Seita.6G015100 Seita.2G116100 Seita.8G065000 Seita.1G088600 Seita.2G045000 Seita.2G023600 Seita.5G409900 Seita.2G340600 Seita.5G268100 Seita.6G152000 Seita.2G246400 Seita.6G039800 Seita.4G090500 Seita.2G432700 Seita.7G098000
Seita.4G275500 Seita.3G298400 Seita.4G187600 Seita.1G005900 Seita.9G178500 Seita.5G032900 Seita.7G088300 Seita.4G008400 Seita.9G152500 Seita.4G273100 Seita.9G057500 Seita.1G034400 Seita.2G312700 Seita.4G093600 Seita.9G341900 Seita.9G050400 Seita.2G360700 Seita.1G038500 Seita.2G035900 Seita.6G139700 Seita.2G191600 Seita.2G120900 Seita.4G214900 Seita.8G143900 Seita.3G251100
Seita.2G392800 Seita.8G154600 Seita.5G347600 Seita.6G131900 Seita.3G384700 Seita.4G116700 Seita.7G018300 Seita.2G201700 Seita.4G063000 Seita.7G172400 Seita.8G217700 Seita.1G026300 Seita.5G307900 Seita.9G302600 Seita.1G134600 Seita.5G255200 Seita.6G047300 Seita.5G094100 Seita.7G023900 Seita.6G248900 Seita.4G086800 Seita.3G208900 Seita.6G139100 Seita.9G195400 Seita.9G402800
Seita.9G408000 Seita.9G386900 Seita.7G028800 Seita.2G127000 Seita.7G102900 Seita.5G015800 Seita.1G352400 Seita.3G333100 Seita.9G458900 Seita.2G423600 Seita.1G231200 Seita.8G049100 Seita.8G037600 Seita.9G372500 Seita.9G149600 Seita.1G159300 Seita.6G035500 Seita.5G299100 Seita.2G424900 Seita.7G195200 Seita.9G079100 Seita.8G043300 Seita.3G196400 Seita.7G077200 Seita.8G071000
Seita.8G008000 Seita.5G233100 Seita.7G147400 Seita.5G345400 Seita.9G509100 Seita.4G074700 Seita.3G031600 Seita.7G171000 Seita.5G258800 Seita.8G041600 Seita.6G133800 Seita.4G047800 Seita.4G274400 Seita.3G408200 Seita.5G191200 Seita.2G003900 Seita.9G003400 Seita.2G332600 Seita.9G298700 Seita.9G494600 Seita.9G508800 Seita.2G389900 Seita.3G220000 Seita.6G078700 Seita.7G279200
Seita.9G254500 Seita.9G274500 Seita.8G116400 Seita.8G110000 Seita.7G050600 Seita.9G099900 Seita.1G138300 Seita.7G080600 Seita.9G502300 Seita.2G225600 Seita.9G003800 Seita.9G046800 Seita.4G225400 Seita.9G234600 Seita.5G356600 Seita.3G141200 Seita.5G285600 Seita.8G095500 Seita.3G187500 Seita.2G425800 Seita.2G217800 Seita.8G207400 Seita.6G167800 Seita.7G099500 Seita.1G151800
Seita.J029900 Seita.2G278700 Seita.5G145300 Seita.8G196700 Seita.9G491900 Seita.7G139700 Seita.3G069400 Seita.9G563700 Seita.1G088700 Seita.2G063800 Seita.3G303800 Seita.9G181600 Seita.9G416000 Seita.9G002600 Seita.9G264100 Seita.3G399300 Seita.8G238300 Seita.2G121200 Seita.2G275200 Seita.3G399400 Seita.7G113500 Seita.9G573500 Seita.2G335100 Seita.6G139600 Seita.3G270400
Seita.2G127700 Seita.6G169900 Seita.6G202100 Seita.4G237600 Seita.7G120800 Seita.7G043100 Seita.9G577200 Seita.5G246000 Seita.8G041000 Seita.7G113200 Seita.1G355300 Seita.5G298300 Seita.2G430700 Seita.9G114200 Seita.9G409400 Seita.9G321900 Seita.3G331800 Seita.2G156500 Seita.6G002900 Seita.7G269600 Seita.8G159300 Seita.6G061500 Seita.2G367900 Seita.3G304300 Seita.9G179300
Seita.4G226600 Seita.9G175800 Seita.7G019200 Seita.5G185600 Seita.3G170700 Seita.9G396800 Seita.7G066500 Seita.2G058600 Seita.9G533000 Seita.2G416900 Seita.7G263900 Seita.9G198500 Seita.1G378700 Seita.2G021400 Seita.5G432300 Seita.9G268800 Seita.3G380900 Seita.1G326400 Seita.2G321400 Seita.8G166100 Seita.9G347400 Seita.1G093100 Seita.9G214100 Seita.9G356700 Seita.1G205700
Seita.5G055800 Seita.3G331300 Seita.8G238200 Seita.2G004400 Seita.8G083700 Seita.3G399700 Seita.3G330800 Seita.7G318100 Seita.8G227700 Seita.8G144600 Seita.5G461600 Seita.6G000700 Seita.9G298600 Seita.9G010400 Seita.9G119000 Seita.5G333100 Seita.6G244500 Seita.3G357200 Seita.8G144300 Seita.1G107500 Seita.9G352700 Seita.9G358100 Seita.2G223400 Seita.4G146100 Seita.1G300900
Seita.8G144400 Seita.9G241300 Seita.2G383600 Seita.3G299800 Seita.6G224500 Seita.3G084600 Seita.J001500 Seita.9G571800 Seita.5G450800 Seita.7G279300 Seita.2G097000 Seita.7G152900 Seita.4G093500 Seita.9G144700 Seita.5G182900 Seita.5G255700 Seita.5G183000 Seita.2G363100 Seita.9G449700 Seita.3G333600 Seita.2G121700 Seita.3G399200 Seita.8G095400 Seita.9G395700 Seita.3G002600
Seita.9G581200 Seita.9G429900 Seita.9G204400 Seita.8G039500 Seita.9G135000 Seita.8G020800 Seita.9G333500 Seita.8G159600 Seita.3G337500 Seita.8G204900 Seita.3G240100 Seita.7G300500 Seita.2G169400 Seita.1G232300 Seita.1G243600 Seita.9G160500 Seita.4G186000 Seita.5G069100 Seita.7G036700 Seita.5G213800 Seita.3G252700 Seita.6G168700 Seita.1G362200 Seita.3G089900 Seita.3G273900
Seita.9G464900 Seita.5G384100 Seita.3G005300 Seita.2G329700 Seita.2G192800 Seita.6G128700 Seita.1G043600 Seita.9G066300 Seita.9G191800 Seita.9G553600 Seita.8G140000 Seita.1G124100 Seita.1G361900 Seita.1G157000 Seita.2G266100 Seita.1G025200 Seita.7G087600 Seita.2G437400 Seita.3G232100 Seita.5G101500 Seita.5G030600 Seita.4G096200 Seita.4G003100 Seita.6G133600 Seita.5G272700
Seita.1G019200 Seita.J000500 Seita.1G309000 Seita.8G065300 Seita.9G159800 Seita.3G279000 Seita.1G188300 Seita.3G191800 Seita.9G339000 Seita.3G266000 Seita.7G035700 Seita.3G246100 Seita.3G244100 Seita.8G106200 Seita.1G328100 Seita.7G174000 Seita.1G056200 Seita.1G045000 Seita.3G233400 Seita.6G235000 Seita.9G051100 Seita.3G406000 Seita.2G179700 Seita.1G079700 Seita.1G311200
Seita.6G107200 Seita.3G060500 Seita.9G375300 Seita.5G187600 Seita.6G160400 Seita.5G244100 Seita.2G182700 Seita.5G121100 Seita.5G171300 Seita.6G038500 Seita.5G312400 Seita.9G081100 Seita.9G541000 Seita.2G163700 Seita.5G154800 Seita.2G206500 Seita.3G068100 Seita.9G295900 Seita.9G343600 Seita.3G372300 Seita.3G286400 Seita.3G330700 Seita.2G324300 Seita.2G240600 Seita.3G180300
Seita.1G273300 Seita.4G011400 Seita.5G405400 Seita.4G021000 Seita.J028400 Seita.8G251900 Seita.2G304000 Seita.3G028300 Seita.5G414200 Seita.9G417800 Seita.9G031500 Seita.6G188300 Seita.3G372600 Seita.7G036600 Seita.4G127400 Seita.2G102700 Seita.3G039500 Seita.8G095300 Seita.5G152400 Seita.1G349500 Seita.5G126400 Seita.9G128500 Seita.3G138400 Seita.9G087800 Seita.6G231200
Seita.7G199000 Seita.5G049900 Seita.9G005100 Seita.5G044800 Seita.9G301200 Seita.5G029900 Seita.3G380700 Seita.1G063000 Seita.1G006200 Seita.5G101300 Seita.3G274600 Seita.8G020900 Seita.2G355100 Seita.9G469000 Seita.9G181200
